Glycogen metabolism in Clarias magur

Class: Glycan biosynthesis. Proteins placed by automatic annotation (unreviewed entries).

Other members. Genes: phkb (DAT39_010070, A0A8J4TXR9), DAT39_013434 (A0A8J4UFY3), DAT39_004891 (A0A8J4UTB1), phka1b (DAT39_020109, A0A8J4XA07), phkb (DAT39_010071, A0A8J4XB36)
